Organism: Miscanthus sinensis
Source: MapMan bin assignment (PLAZA 5.0)

Genes assigned to this bin (2):
- Misin04G296200
- Misin03G273200

MapMan bin: Cell cycle organisation > mitosis and meiosis > chromosome segregation > prospindle assembly factor (TPX2)
Identifier: 13.3.2.1
Parent bin: Cell cycle organisation > mitosis and meiosis > chromosome segregation
